A KEGG organism pathway
Organism: Perognathus longimembris pacificus (Pacific pocket mouse) (Eukaryotes > Animals > Mammals > Rodents)
Genes are placed on KEGG's reference pathway by orthology. The organism may not use every step.

[Interactions and regulation (reference wiring, genes placed by orthology)]
- Stk11 activates Prkaa2/Prkaa1.
- Prkaa2/Prkaa1 activates the complex of Tsc2 + Tsc1.
- The complex of Tsc2 + Tsc1 inhibits Rheb.
- Rheb activates the complex of Rptor + Mtor + Mlst8.
- The complex of Rptor + Mtor + Mlst8 inhibits Eif4ebp1/125356602 [EIF4EBP1]/125367676 [EIF4EBP1] by phosphorylation.
- Eif4ebp1/125356602 [EIF4EBP1]/125367676 [EIF4EBP1] inhibits Eif4e group (Eif4e, Eif4e1b, Eif4e2, 125339567 [EIF4E], 125345110 [EIF4E], 125354756 [EIF4E]).
- AMP activates Prkaa2/Prkaa1.
- Ddit4 indirectly activates the complex of Tsc2 + Tsc1.
- Mtor activates Rps6kb2/Rps6kb1 by phosphorylation.
- Rps6kb2/Rps6kb1 activates Eif4b and Rps6 by phosphorylation.
- Egf group (Egf, Tgfa, Ereg, Areg, Fgf1, Fgf2, Fgf17, Fgf20, Fgf7, Fgf18, Fgf8, Fgf16, Fgf9, Fgf22, Fgf4, Fgf3, Fgf5, Fgf10, Fgf19, Fgf21, Ngf, Bdnf, Ntf4, Igf1, Igf2, Pdgfa, Pdgfb, Pdgfd, Pdgfc, Csf1, Kitlg, Flt3lg, Vegfa, Vegfb, Pgf, Vegfc, Vegfd, Hgf, Angpt1, Angpt2, Angpt4, Efna5, Efna2, Efna3, Efna4, Efna1, Gdnf, Nrtn, Pspn, 125353688 [FGF]) activates Egfr group (Egfr, Erbb2, Erbb3, Erbb4, Fgfr1, Fgfr2, Fgfr3, Fgfr4, Ngfr, Ntrk1, Ntrk2, Insr, Igf1r, Pdgfra, Pdgfrb, Csf1r, Kit, Flt3, Flt1, Flt4, Kdr, Met, Tek, Epha2, Ret, 125345313 [FGFR2], 125344151 [FLT1]).
- Egfr group activates Grb2 and Irs1.
- Grb2 activates Sos1/Sos2.
- Sos1/Sos2 activates Hras/Kras/Nras.
- Hras/Kras/Nras activates Raf1 and Pik3cb group (Pik3cb, Pik3ca, Pik3cd, Pik3r2, Pik3r3, Pik3r1).
- Raf1 activates Map2k1/Map2k2 by phosphorylation.
- Map2k1/Map2k2 activates Mapk3/Mapk1 by phosphorylation.
- Pik3cb group activates Phosphatidylinositol-3,4,5-trisphosphate.
- Phosphatidylinositol-3,4,5-trisphosphate activates Pdpk1 and Akt2 group (Akt2, Akt3, Akt1, 125363440 [AKT]).
- Pdpk1 activates Rps6kb2/Rps6kb1, Prkca, Pkn1/Pkn2/Pkn3, Sgk1/Sgk2/Sgk3 and Akt2 group by phosphorylation.
- Akt2 group activates Nos3, Creb1 group (Creb1, Atf2, Atf4, Creb3, Creb3l2, Creb3l3, Creb3l4, Creb3l1, Creb5, Atf6b), Ikbkg/Chuk/Ikbkb and Mdm2 by phosphorylation.
- Akt2 group inhibits Raf1, Gsk3b, Cdkn1a, Cdkn1b, Foxo3, Bad, Casp9, the complex of Tsc2 + Tsc1 and Nr4a1 by phosphorylation.
- Akt2 group is linked to Brca1 (relation type not given).
- Gsk3b inhibits Gys1/Gys2, Myc and Ccnd1 by phosphorylation.
- Cdkn1b inhibits the complex of Cdk2/Cdk4/Cdk6 + Ccnd1 group (Ccnd1, Ccnd3, Ccne1, Ccne2).
- Cdkn1a inhibits the complex of Cdk2/Cdk4/Cdk6 + Ccnd1 group.
- Bad inhibits Bcl2l1 and Bcl2.
- Foxo3 induces expression of Cdkn1b, Rbl2, Pck1/Pck2, G6pc2/G6pc1/G6pc3, Faslg and Bcl2l11.
- Nr4a1 inhibits Rxra and Bcl2.
- Ikbkg/Chuk/Ikbkb indirectly activates Nfkb1/Rela.
- Nfkb1/Rela induces expression of Bcl2l1 and Myb.
- Creb1 group induces expression of Bcl2 and Mcl1.
- Mdm2 inhibits Tp53.
- Irs1 activates Pik3cb group.
- Tlr2/Tlr4 activates Rac1/125343037 [RAC1].
- Rac1/125343037 [RAC1] activates Pik3cb group.
- Ppp2cb group (Ppp2cb, Ppp2ca, Ppp2r1a, Ppp2r1b, Ppp2r2a, Ppp2r2b, Ppp2r2d, Ppp2r2c, Ppp2r3a, Ppp2r3c, Ppp2r5d, Ppp2r5a, Ppp2r5b, Ppp2r5e, Ppp2r5c) inhibits Akt2 group by dephosphorylation.
- Gh1 group (Gh1, Prl, Osm, Il2, Il7, Ifnb1, Epo, Csf3, 125352688 [IFNA], 125352696 [IFNA], 125352709 [IFNA], 125355685 [IFNA], 125355696 [IFNA], 125355728 [IFNA], 125355740 [IFNA], 125355751 [IFNA]) activates the complex of Ghr group (Ghr, Prlr, Osmr, Il2ra, Il2rb, Il2rg, Il6r, Il4r, Il7r, Ifnar1, Ifnar2, Epor, Csf3r, 125345392 [IL3RA]) + Jak1/Jak2/Jak3.
- The complex of Cd19 + Pik3ap1 activates Pik3cb group.
- Syk activates Cd19 by phosphorylation.
- Jak1/Jak2/Jak3 activates Pik3cb group.
- Thbs1 group (Thbs1, Thbs4, Comp, Thbs2, Thbs3, Lamc1, Lamb1, Lama2, Lama1, Fn1, Col1a2, Col1a1, Col2a1, Col4a6, Col4a5, Col4a1, Col4a2, Col4a4, Col4a3, Col6a6, Col6a3, Col6a2, Col6a1, Col9a3, Col9a2, Col9a1, Lama5, Lama3, Lama4, Lamb2, Lamb3, Lamb4, Lamc2, Lamc3, Chad, Reln, Spp1, Vtn, Tnc, Tnxb, Tnr, Tnn, Ibsp, 125344998 [THBS2S], 125344999 [COL6A]) activates the complex of Itga2b group (Itga2b, Itga1, Itga2, Itga3, Itga4, Itga5, Itga6, Itgav, Itga7, Itga8, Itga9, Itga10, Itga11) + Itgb1 group (Itgb1, Itgb3, Itgb4, Itgb5, Itgb6, Itgb7, Itgb8) + Ptk2.
- Ptk2 activates Pik3cb group.
- Magi1/Magi2 activates Pten.
- Pten inhibits Phosphatidylinositol-3,4,5-trisphosphate by dephosphorylation.
- The complex of Hsp90ab1/Hsp90aa1/Hsp90b1 + Cdc37 activates Akt2 group.
- Crtc2 activates Akt2 group by phosphorylation.
- Phlpp2/Phlpp1 inhibits Akt2 group by dephosphorylation.
- Mtcp1 activates Akt2 group.
- Ywhab group (Ywhab, Ywhaq, Ywhaz, Ywhae, Ywhah, Ywhag, 125356548 [YWHAB_Q_Z], 125344870 [YWHAE], 125345592 [YWHAE], 125345599 [YWHAE], 125366748 [YWHAE], 125367231 [YWHAE]) inhibits Foxo3 and Bad.
- The complex of Gnb1 group (Gnb1, Gnb2, Gnb4, Gnb5, Gng2, Gng3, Gng4, Gng5, Gng7, Gng8, Gng10, Gng11, Gng12, Gng13, Gngt1, Gngt2, 125354342 [GNB1], 125365739 [GNG5], 125347860 [GNG10], 125364853 [GNG10], 125365699 [GNG10], 125366881 [GNG10]) + F2r group (F2r, Chrm1, Chrm2, Lpar1, Lpar2, Lpar3, Lpar4, Lpar6) activates Pik3cg/Pik3r5/Pik3r6.
- Pik3cg/Pik3r5/Pik3r6 activates Phosphatidylinositol-3,4,5-trisphosphate.

[Genes]
- Itga11 (125338720): integrin alpha-11 [K06587]
- Ccne1 (125338744): G1/S-specific cyclin-E1 [K06626]
- Gng8 (125338821): guanine nucleotide-binding protein G(I)/G(S)/G(O) subunit gamma-8 [K04544]
- Gys1 (125338850): glycogen [starch] synthase, muscle [K00693; EC 2.4.1.11]
- Ntf4 (125338868): neurotrophin-4 [K12457]
- Fgf21 (125338869): fibroblast growth factor 21 [K22429]
- Akt2 (125338979): RAC-beta serine/threonine-protein kinase [K04456; EC 2.7.11.1]
- Flt3lg (125339049): fms-related tyrosine kinase 3 ligand [K05454]
- Ppp2r1a (125339058): serine/threonine-protein phosphatase 2A 65 kDa regulatory subunit A alpha isoform [K03456]
- Ikbkb (125339226): inhibitor of nuclear factor kappa-B kinase subunit beta [K07209; EC 2.7.11.10]
- Angpt2 (125339236): angiopoietin-2 isoform X1 [K05466]
- Ppp2r2a (125339250): serine/threonine-protein phosphatase 2A 55 kDa regulatory subunit B alpha isoform isoform X1 [K04354]
- Eif4ebp1 (125339287): eukaryotic translation initiation factor 4E-binding protein 1 [K07205]
- Fgf17 (125339311): fibroblast growth factor 17 isoform X1 [K04358]
- Ppp2cb (125339471): serine/threonine-protein phosphatase 2A catalytic subunit beta isoform [K04382; EC 3.1.3.16]
- Pdgfa (125339510): platelet-derived growth factor subunit A isoform X1 [K04359]
- Jak2 (125339535): tyrosine-protein kinase JAK2 [K04447; EC 2.7.10.2]
- Vegfc (125339553): vascular endothelial growth factor C [K05449]
- 125339567: translation initiation factor 4E [K03259]
- Fgf20 (125339607): fibroblast growth factor 20 [K04358]
- Fgfr1 (125339698): fibroblast growth factor receptor 1 isoform X1 [K04362; EC 2.7.10.1]
- Thbs4 (125339848): thrombospondin-4 [K04659]
- Creb3 (125339860): cyclic AMP-responsive element-binding protein 3 isoform X1 [K09048]
- Fgf1 (125339912): fibroblast growth factor 1 [K18496]
- Efna5 (125339978): ephrin-A5 isoform X1 [K05462]
- Pdgfrb (125339985): platelet-derived growth factor receptor beta [K05089; EC 2.7.10.1]
- Ppp2r2b (125340030): serine/threonine-protein phosphatase 2A 55 kDa regulatory subunit B beta isoform isoform X1 [K04354]
- Csf1r (125340058): macrophage colony-stimulating factor 1 receptor [K05090; EC 2.7.10.1]
- Ntrk2 (125340063): BDNF/NT-3 growth factors receptor isoform X1 [K04360; EC 2.7.10.1]
- Cd19 (125340339): B-lymphocyte antigen CD19 isoform X1 [K06465]
- Map2k1 (125340362): dual specificity mitogen-activated protein kinase kinase 1 [K04368; EC 2.7.12.2]
- Gnb5 (125340508): guanine nucleotide-binding protein subunit beta-5 [K04539]
- Thbs1 (125340576): thrombospondin-1 isoform X1 [K16857]
- Tsc2 (125340703): tuberin isoform X1 [K07207]
- Mapk3 (125340801): mitogen-activated protein kinase 3 [K04371; EC 2.7.11.24]
- Mlst8 (125340827): target of rapamycin complex subunit LST8 [K08266]
- Fgf7 (125340912): fibroblast growth factor 7 [K04358]
- Gng13 (125340963): guanine nucleotide-binding protein G(I)/G(S)/G(O) subunit gamma-13 [K04547]
- Pdpk1 (125341041): 3-phosphoinositide-dependent protein kinase 1 isoform X1 [K06276; EC 2.7.11.1]
- Il4r (125341213): interleukin-4 receptor subunit alpha [K05071]
- Il2 (125341318): interleukin-2 [K05429]
- Eif4e (125341419): eukaryotic translation initiation factor 4E isoform X1 [K03259]
- Tlr2 (125341577): toll-like receptor 2 [K10159]
- Egf (125341585): pro-epidermal growth factor isoform X1 [K04357]
- Fgf2 (125341650): fibroblast growth factor 2 [K18497]
- Nfkb1 (125341680): nuclear factor NF-kappa-B p105 subunit isoform X1 [K02580]
- Eif4e1b (125341772): eukaryotic translation initiation factor 4E type 1B [K03259]
- Fgf18 (125341935): fibroblast growth factor 18 [K04358]
- Fgfr4 (125341968): fibroblast growth factor receptor 4 isoform X1 [K05095; EC 2.7.10.1]
- Flt4 (125342051): vascular endothelial growth factor receptor 3 isoform X1 [K05097; EC 2.7.10.1]
- Ppp2ca (125342175): serine/threonine-protein phosphatase 2A catalytic subunit alpha isoform [K04382; EC 3.1.3.16]
- Col6a6 (125342346): collagen alpha-6(VI) chain [K06238]
- Pik3cb (125342393): phosphatidylinositol 4,5-bisphosphate 3-kinase catalytic subunit beta isoform [K00922; EC 2.7.1.153]
- Itga9 (125342437): integrin alpha-9 [K06585]
- Lamb2 (125342554): laminin subunit beta-2 isoform X1 [K06243]
- Ppp2r3a (125342663): serine/threonine-protein phosphatase 2A regulatory subunit B'' subunit alpha isoform X1 [K11583]
- Fgf8 (125342829): fibroblast growth factor 8 isoform X1 [K04358]
- Cdkn1b (125342836): cyclin-dependent kinase inhibitor 1B [K06624]
- Gys2 (125342859): glycogen [starch] synthase, liver [K00693; EC 2.4.1.11]
- Kras (125342925): GTPase KRas isoform X1 [K07827]
- 125343037: LOW QUALITY PROTEIN: ras-related C3 botulinum toxin substrate 1-like [K04392]
- Il2rg (125343243): cytokine receptor common subunit gamma [K05070]
- Ikbkg (125343265): NF-kappa-B essential modulator isoform X1 [K07210]
- Vegfd (125343391): vascular endothelial growth factor D [K05449]
- Fgf16 (125343498): fibroblast growth factor 16 [K04358]
- Mtcp1 (125343765): protein p13 MTCP-1 [K16837]
- Col4a6 (125343870): collagen alpha-6(IV) chain isoform X1 [K06237]
- Pten (125343908): phosphatidylinositol 3,4,5-trisphosphate 3-phosphatase and dual-specificity protein phosphatase PTEN [K01110; EC 3.1.3.16, 3.1.3.48, 3.1.3.67]
- Lpar4 (125343970): lysophosphatidic acid receptor 4 [K04275]
- 125344151: FMS-like tyrosine kinase 1 [K05096; EC 2.7.10.1]
- Col4a5 (125344255): collagen alpha-5(IV) chain isoform X1 [K06237]
- Ret (125344289): proto-oncogene tyrosine-protein kinase receptor Ret [K05126; EC 2.7.10.1]
- 125344870: 14-3-3 protein epsilon-like [K06630]
- 125344998: thrombospondin-2 [K04659]
- 125344999: collagen alpha-1(VI) chain [K06238]
- 125345110: translation initiation factor 4E [K03259]
- 125345313: fibroblast growth factor receptor 2 [K05093; EC 2.7.10.1]
- 125345392: interleukin 3 receptor alpha [K04737]
- 125345592: 14-3-3 protein epsilon-like [K06630]
- 125345599: 14-3-3 protein epsilon-like [K06630]
- Gngt1 (125345835): guanine nucleotide-binding protein G(T) subunit gamma-T1 [K04548]
- Chrm2 (125345881): muscarinic acetylcholine receptor M2 [K04130]
- Ppp2r2d (125345937): serine/threonine-protein phosphatase 2A 55 kDa regulatory subunit B delta isoform isoform X1 [K04354]
- Fgfr2 (125345984): fibroblast growth factor receptor 2 isoform X1 [K05093; EC 2.7.10.1]
- Chuk (125346167): inhibitor of nuclear factor kappa-B kinase subunit alpha isoform X1 [K04467; EC 2.7.11.10]
- Pik3ap1 (125346212): phosphoinositide 3-kinase adapter protein 1 isoform X1 [K12230]
- Lpar1 (125346394): lysophosphatidic acid receptor 1 [K04289]
- Ddit4 (125346440): DNA damage-inducible transcript 4 protein [K08270]
- Gng10 (125346482): guanine nucleotide-binding protein G(I)/G(S)/G(O) subunit gamma-10 [K04545]
- Egfr (125346757): epidermal growth factor receptor isoform X1 [K04361; EC 2.7.10.1]
- Creb5 (125346776): cyclic AMP-responsive element-binding protein 5 isoform X1 [K09047]
- Itgb8 (125346836): integrin beta-8 isoform X1 [K06591]
- Lamb4 (125346878): LOW QUALITY PROTEIN: laminin subunit beta-4 [K06245]
- Lamb1 (125346879): laminin subunit beta-1 isoform X1 [K05636]
- Pik3cg (125346892): phosphatidylinositol 4,5-bisphosphate 3-kinase catalytic subunit gamma isoform [K21289; EC 2.7.1.153]
- Reln (125346913): reelin [K06249; EC 3.4.21.-]
- Magi2 (125346944): membrane-associated guanylate kinase, WW and PDZ domain-containing protein 2 isoform X1 [K05629]
- Hgf (125346953): hepatocyte growth factor isoform X1 [K05460]
- Syk (125346974): tyrosine-protein kinase SYK isoform X1 [K05855; EC 2.7.10.2]
- Cdk6 (125347003): cyclin-dependent kinase 6 [K02091; EC 2.7.11.22]
- Gng11 (125347011): guanine nucleotide-binding protein G(I)/G(S)/G(O) subunit gamma-11 [K04546]
- Col1a2 (125347013): collagen alpha-2(I) chain [K06236]
- Met (125347055): hepatocyte growth factor receptor isoform X1 [K05099; EC 2.7.10.1]
- Creb3l2 (125347188): cyclic AMP-responsive element-binding protein 3-like protein 2 [K09048]
- Tnc (125347252): tenascin isoform X1 [K06252]
- Nos3 (125347314): LOW QUALITY PROTEIN: nitric oxide synthase, endothelial [K13242; EC 1.14.13.39]
- Rheb (125347331): GTP-binding protein Rheb [K07208]
- Tlr4 (125347394): toll-like receptor 4 [K10160]
- Osm (125347750): oncostatin-M [K05418]
- 125347860: guanine nucleotide-binding protein G(I)/G(S)/G(O) subunit gamma-10 [K04545]
- Efna2 (125347918): ephrin-A2 isoform X1 [K05462]
- Nrtn (125347931): neurturin [K25414]
- Lpar2 (125347962): lysophosphatidic acid receptor 2 [K04291]
- Col4a1 (125348106): collagen alpha-1(IV) chain isoform X1 [K06237]
- Col4a2 (125348107): LOW QUALITY PROTEIN: collagen alpha-2(IV) chain [K06237]
- Lpar6 (125348279): LOW QUALITY PROTEIN: lysophosphatidic acid receptor 6 [K04273]
- Flt1 (125348386): vascular endothelial growth factor receptor 1 isoform X1 [K05096; EC 2.7.10.1]
- Flt3 (125348391): receptor-type tyrosine-protein kinase FLT3 isoform X1 [K05092; EC 2.7.10.1]
- Fgf9 (125348427): fibroblast growth factor 9 [K04358]
- Stk11 (125348513): serine/threonine-protein kinase STK11 isoform X1 [K07298; EC 2.7.11.1]
- Fgf22 (125348544): fibroblast growth factor 22 isoform X1 [K04358]
- Pspn (125348565): persephin [K25416]
- Creb3l3 (125348600): cyclic AMP-responsive element-binding protein 3-like protein 3 [K09048]
- Map2k2 (125348606): dual specificity mitogen-activated protein kinase kinase 2 [K04369; EC 2.7.12.2]
- Gng7 (125348661): guanine nucleotide-binding protein G(I)/G(S)/G(O) subunit gamma-7 [K04543]
- Insr (125348697): insulin receptor isoform X1 [K04527; EC 2.7.10.1]
- Epor (125348745): erythropoietin receptor [K05079]
- Cdc37 (125348758): hsp90 co-chaperone Cdc37 [K09554]
- Pkn1 (125348804): serine/threonine-protein kinase N1 isoform X1 [K06071; EC 2.7.11.13]
- Jak3 (125348908): tyrosine-protein kinase JAK3 isoform X1 [K11218; EC 2.7.10.2]
- Pik3r2 (125348916): phosphatidylinositol 3-kinase regulatory subunit beta [K02649]
- Comp (125348933): cartilage oligomeric matrix protein [K04659]
- Ywhah (125349313): 14-3-3 protein eta [K16198]
- Mapk1 (125349325): mitogen-activated protein kinase 1 [K04371; EC 2.7.11.24]
- Pdgfd (125349532): platelet-derived growth factor D isoform X1 [K05450]
- Ppp2r1b (125349569): serine/threonine-protein phosphatase 2A 65 kDa regulatory subunit A beta isoform [K03456]
- Pkn3 (125349985): LOW QUALITY PROTEIN: serine/threonine-protein kinase N3 [K23692; EC 2.7.11.13]
- G6pc2 (125349988): glucose-6-phosphatase 2 isoform X1 [K01084; EC 3.1.3.9]
- Col6a3 (125350154): LOW QUALITY PROTEIN: collagen alpha-3(VI) chain [K06238]
- Eif4e2 (125350194): eukaryotic translation initiation factor 4E type 2 isoform X1 [K03259]
- Col4a4 (125350237): collagen alpha-4(IV) chain isoform X1 [K06237]
- Col4a3 (125350238): collagen alpha-3(IV) chain isoform X1 [K06237]
- Irs1 (125350245): insulin receptor substrate 1 [K16172]
- Fn1 (125350332): fibronectin isoform X1 [K05717]
- Erbb4 (125350336): receptor tyrosine-protein kinase erbB-4 isoform X1 [K05085; EC 2.7.10.1]
- Creb1 (125350355): cyclic AMP-responsive element-binding protein 1 isoform X1 [K05870]
- Itgav (125350485): integrin alpha-V [K06487]
- Itga4 (125350497): integrin alpha-4 [K06483]
- Atf2 (125350538): LOW QUALITY PROTEIN: cyclic AMP-dependent transcription factor ATF-2 [K04450]
- Itga6 (125350555): integrin alpha-6 isoform X1 [K06485]
- Itgb6 (125350628): integrin beta-6 [K06589]
- Epo (125350710): erythropoietin [K05437]
- Tsc1 (125350743): hamartin isoform X1 [K07206]
- Rxra (125350952): LOW QUALITY PROTEIN: retinoic acid receptor RXR-alpha [K08524]
- Col6a2 (125351377): LOW QUALITY PROTEIN: collagen alpha-2(VI) chain [K06238]
- Col6a1 (125351379): LOW QUALITY PROTEIN: collagen alpha-1(VI) chain [K06238]
- Ifnar1 (125351500): interferon alpha/beta receptor 1 [K05130]
- Ifnar2 (125351502): interferon alpha/beta receptor 2 [K05131]
- Gsk3b (125351736): glycogen synthase kinase-3 beta isoform X1 [K03083; EC 2.7.11.26]
- Itgb5 (125351789): integrin beta-5 [K06588]
- Gnb4 (125351951): guanine nucleotide-binding protein subunit beta-4 [K04538]
- Pik3ca (125351954): phosphatidylinositol 4,5-bisphosphate 3-kinase catalytic subunit alpha isoform [K00922; EC 2.7.1.153]
- Prl (125352248): prolactin [K05439]
- Hsp90ab1 (125352537): heat shock protein HSP 90-beta [K04079]
- Vegfa (125352543): LOW QUALITY PROTEIN: vascular endothelial growth factor A [K05448]
- Ppp2r5d (125352573): serine/threonine-protein phosphatase 2A 56 kDa regulatory subunit delta isoform isoform X1 [K11584]
- Ccnd3 (125352590): G1/S-specific cyclin-D3 isoform X1 [K10152]
- Cdkn1a (125352645): cyclin-dependent kinase inhibitor 1 [K06625]
- Ifnb1 (125352673): interferon beta [K05415]
- 125352688: interferon alpha [K05414]
- 125352696: interferon alpha [K05414]
- 125352709: interferon alpha [K05414]
- Tnxb (125352745): tenascin-X [K06252]
- Atf6b (125352747): cyclic AMP-dependent transcription factor ATF-6 beta isoform X1 [K09049]
- Lamc3 (125353209): LOW QUALITY PROTEIN: laminin subunit gamma-3 [K06247]
- Angpt4 (125353338): angiopoietin-4 isoform X1 [K05467]
- Bcl2l1 (125353354): bcl-2-like protein 1 isoform X1 [K04570]
- 125353688: fibroblast growth factor [K04358]
- Il2rb (125353753): interleukin-2 receptor subunit beta [K05069]
- Lama5 (125353773): LOW QUALITY PROTEIN: laminin subunit alpha-5 [K06240]
- Col9a3 (125353783): collagen alpha-3(IX) chain [K08131]
- Sgk2 (125353796): serine/threonine-protein kinase Sgk2 isoform X1 [K13303; EC 2.7.11.1]
- Ywhab (125353817): 14-3-3 protein beta/alpha [K16197]
- Pck1 (125353913): phosphoenolpyruvate carboxykinase, cytosolic [GTP] [K01596; EC 4.1.1.32]
- 125354342: LOW QUALITY PROTEIN: guanine nucleotide-binding protein G(I)/G(S)/G(T) subunit beta-1-like [K04536]
- Gnb1 (125354476): guanine nucleotide-binding protein G(I)/G(S)/G(T) subunit beta-1 [K04536]
- Pik3cd (125354550): LOW QUALITY PROTEIN: phosphatidylinositol 4,5-bisphosphate 3-kinase catalytic subunit delta isoform [K00922; EC 2.7.1.153]
- Mtor (125354571): serine/threonine-protein kinase mTOR [K07203; EC 2.7.11.1]
- Casp9 (125354603): caspase-9 [K04399; EC 3.4.22.62]
- Epha2 (125354623): LOW QUALITY PROTEIN: ephrin type-A receptor 2 [K05103; EC 2.7.10.1]
- 125354756: translation initiation factor 4E [K03259]
- Col2a1 (125354877): collagen alpha-1(II) chain isoform X1 [K19719]
- Csf3r (125354924): granulocyte colony-stimulating factor receptor [K05061]
- Col9a2 (125354978): collagen alpha-2(IX) chain [K08131]
- Pik3r3 (125355095): phosphatidylinositol 3-kinase regulatory subunit gamma [K02649]
- Prkaa2 (125355214): 5'-AMP-activated protein kinase catalytic subunit alpha-2 [K07198; EC 2.7.11.31]
- Jak1 (125355256): tyrosine-protein kinase JAK1 [K11217; EC 2.7.10.2]
- Gng12 (125355284): guanine nucleotide-binding protein G(I)/G(S)/G(O) subunit gamma-12 [K04347]
- Gng5 (125355344): guanine nucleotide-binding protein G(I)/G(S)/G(O) subunit gamma-5 [K04542]
- Lpar3 (125355349): lysophosphatidic acid receptor 3 isoform X1 [K04294]
- Pkn2 (125355372): serine/threonine-protein kinase N2 [K23691; EC 2.7.11.13]
- Csf1 (125355432): macrophage colony-stimulating factor 1 isoform X1 [K05453]
- Nras (125355453): GTPase NRas [K07828]
- Ngf (125355459): beta-nerve growth factor isoform X1 [K02582]
- Itga10 (125355511): integrin alpha-10 isoform X1 [K06586]
- 125355685: interferon alpha [K05414]
- 125355696: interferon alpha [K05414]
- 125355728: interferon alpha [K05414]
- 125355740: interferon alpha [K05414]
- 125355751: interferon alpha [K05414]
- Bcl2l11 (125356068): bcl-2-like protein 11 isoform X1 [K16341]
- Sos1 (125356532): son of sevenless homolog 1 isoform X1 [K03099]
- 125356548: 14-3-3 protein beta/alpha-like [K16197]
- 125356602: eukaryotic translation initiation factor 4E binding protein 1 [K07205]
- Ywhaq (125356744): 14-3-3 protein theta [K16197]
- Tgfa (125356867): protransforming growth factor alpha isoform X1 [K08774]
- Foxo3 (125357071): forkhead box protein O3 [K09408]
- Lama4 (125357195): laminin subunit alpha-4 isoform X1 [K06241]
- Lama2 (125357277): laminin subunit alpha-2 [K05637]
- Sgk1 (125357304): serine/threonine-protein kinase Sgk1 isoform X1 [K13302; EC 2.7.11.1]
- Myb (125357309): transcriptional activator Myb isoform X1 [K09420]
- Thbs2 (125357497): LOW QUALITY PROTEIN: thrombospondin-2 [K04659]
- Col9a1 (125357626): collagen alpha-1(IX) chain [K08131]
- Atf4 (125358158): cyclic AMP-dependent transcription factor ATF-4 [K04374]
- Phlpp2 (125358212): PH domain leucine-rich repeat-containing protein phosphatase 2 isoform X1 [K16340; EC 3.1.3.16]
- Pdgfb (125358224): platelet-derived growth factor subunit B [K17386]
- Rbl2 (125358458): retinoblastoma-like protein 2 isoform X1 [K16332]
- Magi1 (125358725): membrane-associated guanylate kinase, WW and PDZ domain-containing protein 1 isoform X1 [K05631]
- Raf1 (125358819): RAF proto-oncogene serine/threonine-protein kinase isoform X1 [K04366; EC 2.7.11.1]
- Efna3 (125358982): ephrin-A3 isoform X1 [K05462]
- Efna4 (125358984): ephrin-A4 [K05462]
- Efna1 (125358985): ephrin-A1 [K05462]
- Crtc2 (125359104): CREB-regulated transcription coactivator 2 [K16333]
- Creb3l4 (125359105): cyclic AMP-responsive element-binding protein 3-like protein 4 [K09048]
- Thbs3 (125359140): thrombospondin-3 [K04659]
- Il6r (125359167): LOW QUALITY PROTEIN: interleukin-6 receptor subunit alpha [K05055]
- Ppp2r5a (125359169): serine/threonine-protein phosphatase 2A 56 kDa regulatory subunit alpha isoform [K11584]
- Mcl1 (125359248): induced myeloid leukemia cell differentiation protein Mcl-1 isoform X1 [K02539]
- Tnr (125359257): tenascin-R isoform X1 [K06252]
- Hsp90b1 (125359316): endoplasmin [K09487]
- Rps6 (125359349): 40S ribosomal protein S6 [K02991]
- Igf1 (125359379): insulin-like growth factor I isoform X1 [K05459]
- Lamc2 (125359512): laminin subunit gamma-2 [K06246]
- Lamb3 (125359631): laminin subunit beta-3 isoform X1 [K06244]
- Akt3 (125359645): RAC-gamma serine/threonine-protein kinase isoform X1 [K04456; EC 2.7.11.1]
- Lamc1 (125360004): laminin subunit gamma-1 [K05635]
- Tnn (125360095): tenascin-N isoform X1 [K06252]
- Ntrk1 (125360177): high affinity nerve growth factor receptor [K03176; EC 2.7.10.1]
- Faslg (125360260): tumor necrosis factor ligand superfamily member 6 [K04389]
- Ywhaz (125360428): 14-3-3 protein zeta/delta [K16197]
- Kitlg (125360533): kit ligand isoform X1 [K05461]
- Il7 (125360703): interleukin-7 [K05431]
- Ptk2 (125360764): focal adhesion kinase 1 isoform X1 [K05725; EC 2.7.10.2]
- Myc (125360808): myc proto-oncogene protein [K04377]
- Ccne2 (125360962): G1/S-specific cyclin-E2 [K06626]
- Angpt1 (125360970): angiopoietin-1 isoform X1 [K05465]
- Sgk3 (125360985): serine/threonine-protein kinase Sgk3 isoform X1 [K13304; EC 2.7.11.1]
- Vegfb (125361173): vascular endothelial growth factor B isoform X1 [K16858]
- Rps6kb2 (125361319): ribosomal protein S6 kinase beta-2 isoform X1 [K04688; EC 2.7.11.1]
- Fgf4 (125361340): fibroblast growth factor 4 [K04358]
- Mdm2 (125361439): E3 ubiquitin-protein ligase Mdm2 [K06643; EC 2.3.2.27]
- Tek (125361448): angiopoietin-1 receptor isoform X1 [K05121; EC 2.7.10.1]
- Bdnf (125361587): brain-derived neurotrophic factor isoform X1 [K04355]
- Igf2 (125361599): insulin-like growth factor II isoform X1 [K13769]
- Chrm1 (125361709): muscarinic acetylcholine receptor M1 [K04129]
- Ppp2r5b (125361732): serine/threonine-protein phosphatase 2A 56 kDa regulatory subunit beta isoform [K11584]
- Rela (125361933): transcription factor p65 isoform X1 [K04735]
- Cdk4 (125362060): cyclin-dependent kinase 4 [K02089; EC 2.7.11.22]
- Creb3l1 (125362185): cyclic AMP-responsive element-binding protein 3-like protein 1 isoform X1 [K09048]
- Hras (125362333): GTPase HRas isoform X1 [K02833]
- Ccnd1 (125362637): G1/S-specific cyclin-D1 [K04503]
- Fgf19 (125362638): fibroblast growth factor 19 [K22603]
- Fgf3 (125362639): fibroblast growth factor 3 [K04358]
- Bad (125362685): bcl2-associated agonist of cell death isoform X1 [K02158]
- Gng3 (125362753): guanine nucleotide-binding protein G(I)/G(S)/G(O) subunit gamma-3 [K04540]
- Gng2 (125362976): guanine nucleotide-binding protein G(I)/G(S)/G(O) subunit gamma-2 [K07826]
- Erbb3 (125363113): receptor tyrosine-protein kinase erbB-3 [K05084; EC 2.7.10.1]
- Cdk2 (125363256): cyclin-dependent kinase 2 isoform X1 [K02206; EC 2.7.11.22]
- Hsp90aa1 (125363295): LOW QUALITY PROTEIN: heat shock protein HSP 90-alpha [K04079]
- Pgf (125363322): placenta growth factor isoform X1 [K16859]
- Ppp2r3c (125363344): serine/threonine-protein phosphatase 2A regulatory subunit B'' subunit gamma isoform X1 [K11583]
- Itga7 (125363375): integrin alpha-7 isoform X1 [K06583]
- Ppp2r5e (125363404): serine/threonine-protein phosphatase 2A 56 kDa regulatory subunit epsilon isoform isoform X1 [K11584]
- Sos2 (125363420): son of sevenless homolog 2 isoform X1 [K03099]
- 125363440: RAC serine/threonine-protein kinase [K04456; EC 2.7.11.1]
- Akt1 (125363452): RAC-alpha serine/threonine-protein kinase [K04456; EC 2.7.11.1]
- Ppp2r5c (125363454): serine/threonine-protein phosphatase 2A 56 kDa regulatory subunit gamma isoform isoform X1 [K11584]
- Pck2 (125363475): LOW QUALITY PROTEIN: phosphoenolpyruvate carboxykinase [GTP], mitochondrial [K01596; EC 4.1.1.32]
- Itga5 (125363601): integrin alpha-5 [K06484]
- Lama3 (125363903): laminin subunit alpha-3 isoform X1 [K06240]
- Bcl2 (125363906): apoptosis regulator Bcl-2 isoform X1 [K02161]
- Itgb7 (125364132): integrin beta-7 isoform X1 [K06590]
- Lama1 (125364133): laminin subunit alpha-1 [K05637]
- Phlpp1 (125364141): LOW QUALITY PROTEIN: PH domain leucine-rich repeat-containing protein phosphatase 1 [K16340; EC 3.1.3.16]
- Eif4b (125364165): eukaryotic translation initiation factor 4B isoform X1 [K03258]
- Kdr (125364405): vascular endothelial growth factor receptor 2 isoform X1 [K05098; EC 2.7.10.1]
- Kit (125364419): mast/stem cell growth factor receptor Kit isoform X1 [K05091; EC 2.7.10.1]
- Fgfr3 (125364429): fibroblast growth factor receptor 3 isoform X1 [K05094; EC 2.7.10.1]
- Spp1 (125364494): osteopontin [K06250]
- Nr4a1 (125364508): nuclear receptor subfamily 4 group A member 1 [K04465]
- Ppp2r2c (125364547): LOW QUALITY PROTEIN: protein phosphatase 2, regulatory subunit B, gamma [K04354]
- Areg (125364638): amphiregulin [K09782]
- Ereg (125364700): proepiregulin [K09784]
- Fgf5 (125364746): fibroblast growth factor 5 [K04358]
- Ibsp (125364844): integrin binding sialoprotein [K06253]
- 125364853: guanine nucleotide-binding protein G(I)/G(S)/G(O) subunit gamma-10 [K04545]
- Pdgfc (125364930): platelet-derived growth factor C isoform X1 [K05450]
- Pdgfra (125364960): platelet-derived growth factor receptor alpha [K04363; EC 2.7.10.1]
- Erbb2 (125365164): receptor tyrosine-protein kinase erbB-2 isoform X1 [K05083; EC 2.7.10.1]
- Ywhae (125365431): 14-3-3 protein epsilon [K06630]
- Gngt2 (125365469): guanine nucleotide-binding protein G(I)/G(S)/G(O) subunit gamma-T2 [K04549]
- Chad (125365545): chondroadherin [K06248]
- Vtn (125365546): vitronectin [K06251]
- Col1a1 (125365631): LOW QUALITY PROTEIN: collagen alpha-1(I) chain [K06236]
- Csf3 (125365657): granulocyte colony-stimulating factor isoform X1 [K05423]
- Itgb4 (125365686): integrin beta-4 isoform X1 [K06525]
- Grb2 (125365698): growth factor receptor-bound protein 2 isoform X1 [K04364]
- 125365699: guanine nucleotide-binding protein G(I)/G(S)/G(O) subunit gamma-10 [K04545]
- 125365739: guanine nucleotide-binding protein G(I)/G(S)/G(O) subunit gamma-5-like [K04542]
- Pik3r5 (125365865): phosphoinositide 3-kinase regulatory subunit 5 [K21290]
- Pik3r6 (125365866): phosphoinositide 3-kinase regulatory subunit 6 [K21290]
- Tp53 (125365886): cellular tumor antigen p53 [K04451]
- Ngfr (125365936): tumor necrosis factor receptor superfamily member 16 [K02583]
- Itga3 (125365969): integrin alpha-3 isoform X1 [K06482]
- Itga2b (125365988): integrin alpha-IIb isoform X1 [K06476]
- Rptor (125366164): regulatory-associated protein of mTOR isoform X1 [K07204]
- Itgb3 (125366291): integrin beta-3 [K06493]
- Gh1 (125366293): somatotropin [K05438]
- G6pc1 (125366384): glucose-6-phosphatase catalytic subunit 1 [K01084; EC 3.1.3.9]
- G6pc3 (125366385): glucose-6-phosphatase 3 isoform X1 [K01084; EC 3.1.3.9]
- Brca1 (125366407): breast cancer type 1 susceptibility protein [K10605; EC 2.3.2.27]
- Prkca (125366443): LOW QUALITY PROTEIN: protein kinase C alpha type [K02677; EC 2.7.11.13]
- Rps6kb1 (125366566): ribosomal protein S6 kinase beta-1 isoform X1 [K04688; EC 2.7.11.1]
- Rac1 (125366701): ras-related C3 botulinum toxin substrate 1 isoform X1 [K04392]
- Itgb1 (125366727): integrin beta-1 [K05719]
- 125366748: 14-3-3 protein epsilon-like [K06630]
- Itga8 (125366767): integrin alpha-8 [K06584]
- 125366881: guanine nucleotide-binding protein G(I)/G(S)/G(O) subunit gamma-10 [K04545]
- Gng4 (125367180): guanine nucleotide-binding protein G(I)/G(S)/G(O) subunit gamma-4 [K04541]
- 125367231: 14-3-3 protein epsilon-like [K06630]
- Il2ra (125367340): interleukin-2 receptor subunit alpha [K05068]
- Prkaa1 (125367450): 5'-AMP-activated protein kinase catalytic subunit alpha-1 isoform X1 [K07198; EC 2.7.11.31]
- Itga2 (125367487): integrin alpha-2 [K06481]
- Itga1 (125367498): integrin alpha-1 [K06480]
- Gdnf (125367500): glial cell line-derived neurotrophic factor [K05452]
- Ghr (125367503): growth hormone receptor [K05080]
- Osmr (125367623): oncostatin-M-specific receptor subunit beta isoform X1 [K05057]
- F2r (125367653): proteinase-activated receptor 1 [K03914]
- 125367676: eukaryotic translation initiation factor 4E binding protein 1 [K07205]
- Prlr (125367681): prolactin receptor [K05081]
- Gnb2 (125367713): guanine nucleotide-binding protein G(I)/G(S)/G(T) subunit beta-2 [K04537]
- Il7r (125367735): interleukin-7 receptor subunit alpha [K05072]
- Fgf10 (125367755): fibroblast growth factor 10 [K04358]
- Pik3r1 (125367817): phosphatidylinositol 3-kinase regulatory subunit alpha isoform X1 [K02649]
- Ywhag (125368078): 14-3-3 protein gamma [K16198]
- Igf1r (125368530): insulin-like growth factor 1 receptor isoform X1 [K05087; EC 2.7.10.1]

[Compounds on the reference map, across all species]
AMP; Nitric oxide; 1-Phosphatidyl-D-myo-inositol 4,5-bisphosphate; Phosphatidylinositol-3,4,5-trisphosphate

This pathway is PI3K-Akt signaling pathway - Perognathus longimembris pacificus (Pacific pocket mouse).
KEGG pathway plop04151
Class: Environmental Information Processing > Signal transduction

The phosphatidylinositol 3' -kinase(PI3K)-Akt signaling pathway is activated by many types of cellular stimuli or toxic insults and regulates fundamental cellular functions such as transcription, translation, proliferation, growth, and survival. The binding of growth factors to their receptor tyrosine kinase (RTK) or G protein-coupled receptors (GPCR) stimulates class Ia and Ib PI3K isoforms, respectively. PI3K catalyzes the production of phosphatidylinositol-3,4,5-triphosphate (PIP3) at the cell membrane. PIP3 in turn serves as a second messenger that helps to activate Akt. Once active, Akt can control key cellular processes by phosphorylating substrates involved in apoptosis, protein synthesis, metabolism, and cell cycle.

[Related pathways]
- Glycolysis / Gluconeogenesis; MAPK signaling pathway; ErbB signaling pathway; Chemokine signaling pathway; NF-kappa B signaling pathway; FoxO signaling pathway; Cell cycle; p53 signaling pathway; mTOR signaling pathway; Apoptosis; VEGF signaling pathway; Focal adhesion; Toll-like receptor signaling pathway; JAK-STAT signaling pathway; B cell receptor signaling pathway; Insulin signaling pathway
